Phytocassane biosynthesis

Organism: Capsicum annuum
Source: Plant Reactome R-CAN-1119583; GO: diterpene phytoalexin biosynthetic process (GO:0051502)

Inferred computationally, by protein orthology, from the curated rice pathway; names of forms and residue numbers follow that pathway's proteins.

Parent pathway: Secondary metabolism

Steps:

(1) ent-copalyl diphosphate->ent-cassa-12,15-diene+diphosphate
Equation: ent-copalyl diphosphate → ent-cassa-12,15-diene + PPi
Compartment: cytosol
Catalysed by: T459_21037, ent-cassa-12,15-diene synthase activity (EC 4.2.3.28)
Where:
  ent-copalyl diphosphate = 5beta,9alpha,10alpha-labda-8(20),13-dien-15-yl diphosphate

Genes (1): T459_21037